L-histidine degradation into L-glutamate in Geobacillus thermopakistaniensis

Class: Amino-acid degradation. Proteins placed by automatic annotation (unreviewed entries).

Sub-pathway: N-formimidoyl-L-glutamate from L-histidine
Step 1 of 3: histidine ammonia-lyase (EC 4.3.1.3). Genes: hutH (T260_06910, A0A7U9JBS8)
  L-histidine = trans-urocanate + NH4(+) [RHEA:21232]
Step 2 of 3: urocanate hydratase (EC 4.2.1.49). Genes: hutU (T260_13045, A0A7U9J9K2)
  4-imidazolone-5-propanoate = trans-urocanate + H2O [RHEA:13101]
Step 3 of 3: imidazolonepropionase (EC 3.5.2.7). Genes: hutI (T260_13040, A0A7U9J9P2)
  4-imidazolone-5-propanoate + H2O = N-formimidoyl-L-glutamate [RHEA:23660]

Sub-pathway: L-glutamate from N-formimidoyl-L-glutamate (hydrolase route)
Step 1 of 1: formimidoylglutamase (EC 3.5.3.8). Genes: hutG (T260_13055, A0A7U9J9T8)
  N-formimidoyl-L-glutamate + H2O = formamide + L-glutamate [RHEA:22492]
